A KEGG organism pathway
Organism: Euhalothece natronophila (Prokaryotes > Bacteria > Cyanobacteriota > Euhalothece)
Derived from the reference map by orthology, which does not show that the pathway is active here.
Only part of this genome's gene assignments is listed here.

Genes
cysE (FRE64_02100): serine O-acetyltransferase [K00640; EC 2.3.1.30]
cysE (FRE64_07720): serine O-acetyltransferase [K00640; EC 2.3.1.30]
FRE64_10520: undecaprenyl/decaprenyl-phosphate alpha-N-acetylglucosaminyl 1-phosphate transferase [K02851; EC 2.7.8.33, 2.7.8.35]
wcaF (FRE64_06800): putative colanic acid biosynthesis acetyltransferase WcaF [K03818; EC 2.3.1.-]

The pathway described above: Exopolysaccharide biosynthesis - Euhalothece natronophila
KEGG pathway enn00543
Class: Metabolism > Glycan biosynthesis and metabolism
